A KEGG organism pathway
Organism: Mesorhizobium mediterraneum (Prokaryotes > Bacteria > Alphaproteobacteria > Mesorhizobium)
Genes are placed on KEGG's reference pathway by orthology. The organism may not use every step.

[Reactions]
* L-Tyrosine <=> 3-(4-Hydroxyphenyl)pyruvate. L-Tyrosine + 2-Oxoglutarate <=> 3-(4-Hydroxyphenyl)pyruvate + L-Glutamate (R00734, EC 2.6.1.1, 2.6.1.9). Catalysed by aspartate aminotransferase: LRP31_13215, LRP31_11885; aspartate aminotransferase: LRP31_21880; histidinol-phosphate aminotransferase: hisC (LRP31_07650), hisC (LRP31_09770), LRP31_26525; aspartate aminotransferase: LRP31_03725.
* Prephenate => 3-(4-Hydroxyphenyl)pyruvate. Prephenate + NAD+ <=> 3-(4-Hydroxyphenyl)pyruvate + CO2 + NADH + H+ (R01728, EC 1.3.1.12). Catalysed by cyclohexadieny/prephenate dehydrogenase: LRP31_07655.

Name of this pathway: Novobiocin biosynthesis - Mesorhizobium mediterraneum
KEGG pathway mmei00401
Class: Metabolism > Biosynthesis of other secondary metabolites
